Organism: Lotus japonicus
Source: MapMan bin assignment (PLAZA 5.0)

Electron supply (8):
Lj1g0006776, Lj1g0009233, Lj1g0011889, Lj1g0019263, Lj2g0012271, Lj3g0004579, Lj3g0010071, Lj3g0027974

Delta-9 stearoyl-ACP desaturase (2):
Lj4g0012905 Lj1g0027650

Delta-12/delta-15 desaturase (9):
Lj1g0014616, Lj1g0026404, Lj3g0001349, Lj4g0000641, Lj5g0022249, Lj5g0025929, Lj6g0016605, Lj6g0023203, LjContig00155g0008093

Trans-delta-3-hexadecenoic phosphatidylglycerol desaturase (2):
Lj6g0018199 Lj6g0018599

Delta-7/delta-9 desaturase (1):
Lj3g0007458

MapMan bin: Lipid metabolism > fatty acid biosynthesis > fatty acid desaturation
Identifier: 5.1.7
Parent bin: Lipid metabolism > fatty acid biosynthesis
Child terms with annotated genes: Lipid metabolism > fatty acid biosynthesis > fatty acid desaturation > electron supply (8); Lipid metabolism > fatty acid biosynthesis > fatty acid desaturation > delta-9 stearoyl-ACP desaturase (2); Lipid metabolism > fatty acid biosynthesis > fatty acid desaturation > delta-12/delta-15 fatty acid desaturase (FAD2/3/6-8) (9); Lipid metabolism > fatty acid biosynthesis > fatty acid desaturation > trans-delta-3-hexadecenoic acid phosphatidylglycerol desaturase (FAD4) (2); Lipid metabolism > fatty acid biosynthesis > fatty acid desaturation > delta-7/delta-9 fatty acid desaturase (FAD5/ADS) (1)
